Chlorocyclohexane and chlorobenzene degradation in Methylobacterium extorquens (strain ATCC 14718 / DSM 1338 / AM1)
Subsystem of Path2Models BMID000000140508, a genome-scale metabolic model of Methylobacterium extorquens (strain ATCC 14718 / DSM 1338 / AM1). It holds 11 reactions and 6 genes.
The model assigns no subsystems; reactions are grouped by the KEGG pathway of their KEGG reaction, so a group may be only a fragment of its pathway. Arrows are two-way because the pipeline did not curate directions.

1. 4-carboxymethylenebut-2-en-4-olide lactonohydrolase, EC 3.1.1.45
   H2O + trans-dienelactone <=> H(+) + maleylacetate  (intracellular)
   Genes: Mex_1p1735 or MetaCyc_GBY6_1659_MONOMER
   KEGG R06838

2. 4-Carboxymethylenebut-2-en-4-olide lactonohydrolase, EC 3.1.1.45
   H2O + 4-carboxylatomethylenebut-2-en-4-olide <=> H(+) + maleylacetate  (intracellular)
   Genes: Mex_1p1735 or MetaCyc_GBY6_1659_MONOMER
   KEGG R03893

3. Chloroacetic acid halidohydrolase, EC 3.8.1.10, 3.8.1.2, 3.8.1.3, 3.8.1.9
   H(+) + glycolate + Cl(-) <=> chloroacetate + H2O  (intracellular)
   Genes: Mex_1p4241 or Mex_1p3510 or MetaCyc_GBY6_3346_MONOMER
   KEGG R05287

4. 4-carboxymethylenebut-2-en-4-olide lactonohydrolase, EC 3.1.1.45
   H2O + 2,5-dichloro-trans-dienelactone <=> H(+) + 2,5-dichloro-4-oxohex-2-enedioate(2-)  (intracellular)
   Genes: Mex_1p1735
   KEGG R06835

5. R05511, EC 3.1.1.45
   H2O + cis-2-chloro-4-carboxylatomethylenebut-2-en-1,4-olide <=> H(+) + 2-chloromaleylacetate  (intracellular)
   Genes: Mex_1p1735
   KEGG R05511

6. Protoanemonin lactonohydrolase, EC 3.1.1.45
   H2O + protoanemonin <=> H(+) + cis-Acetylacrylate  (intracellular)
   Genes: Mex_1p1735
   KEGG R05510

7. 2,3,5-trichlorodienelactone lactonohydrolase, EC 3.1.1.45
   H2O + 2,3,5-Trichlorodienelactone <=> H(+) + 2,3,5-trichloromaleylacetic acid  (intracellular)
   Genes: Mex_1p1735
   KEGG R09136

8. R04258, EC 1.13.11.1
   2 H(+) + 3-chloro-cis,cis-muconate(2-) <=> 4-chlorocatechol + dioxygen  (intracellular)
   KEGG R04258

9. benzene,NADH:oxygene 1,2-oxidoreductase, EC 1.14.12.3
   H(+) + NADH(2-) + benzene + dioxygen <=> cis-1,2-dihydrobenzene-1,2-diol + NAD(+)  (intracellular)
   Genes: Mex_1p0755
   KEGG R03543

10. R05446, EC 1.14.13.-
   H2O + Cl(-) + 5-chlorohydroxyquinol + 2 NAD(+) <=> H(+) + 2 NADH(2-) + 2,5-dichloro-p-quinol + dioxygen  (intracellular)
   Genes: Mex_1p0755
   KEGG R05446

11. 2-Chloro-2,5-dihydro-5-oxofuran-2-acetate lyase (decyclizing), EC 5.5.1.7
   H(+) + 3-chloro-cis,cis-muconate(2-) <=> (2-chloro-5-oxo-2,5-dihydro-2-furyl)acetate  (intracellular)
   KEGG R04259